L-proline degradation into L-glutamate in Bordetella ansorpii

Class: Amino-acid degradation. Proteins placed by automatic annotation (unreviewed entries).

Sub-pathway: L-glutamate from L-proline
Step 2 of 2: L-glutamate gamma-semialdehyde dehydrogenase (EC 1.2.1.88); proline dehydrogenase (EC 1.5.5.2). Genes: putA (SAMEA3906486_05168, A0A157SVI2)
  L-glutamate 5-semialdehyde + NAD(+) + H2O = L-glutamate + NADH + 2 H(+) [RHEA:30235]
  L-proline + a quinone = (S)-1-pyrroline-5-carboxylate + a quinol + H(+) [RHEA:23784]
